L-histidine biosynthesis in Pandoraea captiosa

Class: Amino-acid biosynthesis. Proteins placed by automatic annotation (unreviewed entries).

Sub-pathway: L-histidine from 5-phospho-alpha-D-ribose 1-diphosphate
Step 1 of 9: ATP phosphoribosyltransferase (EC 2.4.2.17). Genes: hisG (PCA31118_04259, A0A5E5AII4)
  1-(5-phospho-beta-D-ribosyl)-ATP + diphosphate = 5-phospho-alpha-D-ribose 1-diphosphate + ATP [RHEA:18473]
Step 2 of 9: phosphoribosyl-ATP diphosphatase (EC 3.6.1.31). Genes: hisE (PCA31118_04269, A0A5E5AIL5)
  1-(5-phospho-beta-D-ribosyl)-ATP + H2O = 1-(5-phospho-beta-D-ribosyl)-5'-AMP + diphosphate + H(+) [RHEA:22828]
Step 3 of 9: phosphoribosyl-AMP cyclohydrolase (EC 3.5.4.19); phosphoribosyl-ATP diphosphatase (EC 3.6.1.31). Genes: hisI (PCA31118_04268, A0A5E5AGC2)
  1-(5-phospho-beta-D-ribosyl)-5'-AMP + H2O = 1-(5-phospho-beta-D-ribosyl)-5-[(5-phospho-beta-D-ribosylamino)methylideneamino]imidazole-4-carboxamide [RHEA:20049]
  1-(5-phospho-beta-D-ribosyl)-ATP + H2O = 1-(5-phospho-beta-D-ribosyl)-5'-AMP + diphosphate + H(+) [RHEA:22828]
Step 4 of 9: 1-(5-phosphoribosyl)-5-[(5-phosphoribosylamino)methylideneamino]imidazole-4-carboxamide isomerase (EC 5.3.1.16). Genes: hisA (PCA31118_04266, A0A5E5AJE7)
  1-(5-phospho-beta-D-ribosyl)-5-[(5-phospho-beta-D-ribosylamino)methylideneamino]imidazole-4-carboxamide = 5-[(5-phospho-1-deoxy-D-ribulos-1-ylimino)methylamino]-1-(5-phospho-beta-D-ribosyl)imidazole-4-carboxamide [RHEA:15469]
Step 5 of 9: imidazole glycerol-phosphate synthase (EC 4.3.2.10). Genes: hisF (PCA31118_04267, A0A5E5AHZ3)
  5-[(5-phospho-1-deoxy-D-ribulos-1-ylimino)methylamino]-1-(5-phospho-beta-D-ribosyl)imidazole-4-carboxamide + L-glutamine = D-erythro-1-(imidazol-4-yl)glycerol 3-phosphate + 5-amino-1-(5-phospho-beta-D-ribosyl)imidazole-4-carboxamide + L-glutamate + H(+) [RHEA:24793]
Step 5 of 9: imidazole glycerol-phosphate synthase (EC 4.3.2.10); glutaminase (EC 3.5.1.2). Genes: hisH (PCA31118_04265, A0A5E5AKQ6)
  5-[(5-phospho-1-deoxy-D-ribulos-1-ylimino)methylamino]-1-(5-phospho-beta-D-ribosyl)imidazole-4-carboxamide + L-glutamine = D-erythro-1-(imidazol-4-yl)glycerol 3-phosphate + 5-amino-1-(5-phospho-beta-D-ribosyl)imidazole-4-carboxamide + L-glutamate + H(+) [RHEA:24793]
  L-glutamine + H2O = L-glutamate + NH4(+) [RHEA:15889]
Step 6 of 9: imidazoleglycerol-phosphate dehydratase (EC 4.2.1.19). Genes: hisB (PCA31118_04263, A0A5E5AGF4)
  D-erythro-1-(imidazol-4-yl)glycerol 3-phosphate = 3-(imidazol-4-yl)-2-oxopropyl phosphate + H2O [RHEA:11040]
Step 7 of 9: histidinol-phosphate transaminase (EC 2.6.1.9). Genes: hisC (PCA31118_02917, A0A5E5A6Q7), hisC2 (PCA31118_04262, A0A5E5AG49)
  L-histidinol phosphate + 2-oxoglutarate = 3-(imidazol-4-yl)-2-oxopropyl phosphate + L-glutamate [RHEA:23744]
Step 8 of 9: histidinol-phosphatase (EC 3.1.3.15). Genes: PCA31118_04986 (A0A5E5AQY6)
  L-histidinol phosphate + H2O = L-histidinol + phosphate [RHEA:14465]
Step 9 of 9: histidinol dehydrogenase (EC 1.1.1.23). Genes: hisD (PCA31118_04260, A0A5E5AJ87)
  L-histidinol + 2 NAD(+) + H2O = L-histidine + 2 NADH + 3 H(+) [RHEA:20641]

Not placed at a step:
Other members. Genes: hisZ (PCA31118_02996, A0A5E5A4W9)
